Organism: Sphaerobacter thermophilus DSM 20745. Proteins placed by automatic annotation (unreviewed entries).

Sub-pathway: protoheme from protoporphyrin-IX
Step 1 of 1: protoporphyrin ferrochelatase (EC 4.98.1.1); coproporphyrin ferrochelatase (EC 4.99.1.9). Genes: hemH (Sthe_2326, D1C7A1)
  heme b + 2 H(+) = protoporphyrin IX + Fe(2+) [RHEA:22584]
  Fe-coproporphyrin III + 2 H(+) = coproporphyrin III + Fe(2+) [RHEA:49572]

Not placed at a step:
Member: coproporphyrinogen III oxidase (coproporphyrin-forming) (EC 1.3.3.15). Genes: Sthe_2327 (D1C7A2)
  coproporphyrinogen III + 3 O2 = coproporphyrin III + 3 H2O2 [RHEA:43436]

Pathway: protoheme biosynthesis (porphyrin-containing compound metabolism) in Sphaerobacter thermophilus DSM 20745.
